Amino acids and related molecules in Porphyromonas levii DSM 23370
Subsystem of EMBL GEMs Porphyromonas levii DSM 23370, a genome-scale metabolic model of Porphyromonas levii DSM 23370. It holds 4 reactions and 2 genes.
The model file names no subsystems; reactions are grouped by the subsystem or pathway that their identifiers have in BiGG, VMH, KEGG or MetaCyc, so a group may be only a fragment of its pathway.

1. Imidazolonepropionase, EC 3.5.2, 3.5.2.7
   H2O + 4-Imidazolone-5-propanoate → N-Formimidoyl-L-glutamate  (cytosol)
   Genes: hutI

2. O succinylhomoserine lyase  methanethiol, EC 4.2.99.9
   O-Succinyl-L-homoserine + Methanethiol → H+ + L-Methionine + Succinate  (cytosol)

3. L methionine R oxide  H2O2
   Hydrogen peroxide + L-Methionine → H2O + L methionine R oxide  (cytosol)
   Genes: msrB

4. L methionine R oxide reductase  trdrd
   Reduced thioredoxin + L methionine R oxide → H2O + L-Methionine + Oxidized thioredoxin  (cytosol)
   Genes: msrB